# Solute transport > carrier-mediated transport > CDF superfamily > CaCA family

Organism: Carica papaya
Source: MapMan bin assignment (PLAZA 5.0)

Solute transport > carrier-mediated transport > CDF superfamily > CaCA family > cation antiporter (CAX) (3):
- Cpa.g.sc11.155
- Cpa.g.sc12.88
- Cpa.g.sc415.5

Solute transport > carrier-mediated transport > CDF superfamily > CaCA family > cation:calcium cation exchanger (CCX) (5):
Cpa.g.c37389, Cpa.g.sc161.37, Cpa.g.sc25.133, Cpa.g.sc48.27, Cpa.g.sc73.1

Solute transport > carrier-mediated transport > CDF superfamily > CaCA family > magnesium cation:proton antiporter (MHX) (1):
Cpa.g.sc9.258

Solute transport > carrier-mediated transport > CDF superfamily > CaCA family > cation exchanger (NCL/EF-CAX) (4):
Cpa.g.sc131.74, Cpa.g.sc131.78, Cpa.g.sc7.23, Cpa.g.sc7.24

Identifier: 24.2.9.1
Parent bin: Solute transport > carrier-mediated transport > CDF superfamily
Child terms with annotated genes: Solute transport > carrier-mediated transport > CDF superfamily > CaCA family > cation antiporter (CAX) (3); Solute transport > carrier-mediated transport > CDF superfamily > CaCA family > cation:calcium cation exchanger (CCX) (5); Solute transport > carrier-mediated transport > CDF superfamily > CaCA family > magnesium cation:proton antiporter (MHX) (1); Solute transport > carrier-mediated transport > CDF superfamily > CaCA family > cation exchanger (NCL/EF-CAX) (4)
